Arginine and proline metabolism in Sphingobium lactosutens DS20
Subsystem of EMBL GEMs Sphingobium lactosutens DS20, a genome-scale metabolic model of Sphingobium lactosutens DS20. It holds 28 reactions and 28 genes.
The model file names no subsystems; reactions are grouped by the subsystem or pathway that their identifiers have in BiGG, VMH, KEGG or MetaCyc, so a group may be only a fragment of its pathway.

1. Acetylornithine deacetylase, EC 3.5.1.16
   N2-Acetyl-L-ornithine + H2O => Acetate + Ornithine  (cytosol)

2. Ornithine carbamoyltransferase, EC 2.1.3.3
   Carbamoyl phosphate + Ornithine <=> L-Citrulline + H+ + Phosphate  (cytosol)
   Genes: WP_021228763.1

3. Argininosuccinate synthase, EC 6.3.4.5
   L-Aspartate + ATP + L-Citrulline => AMP + N(omega)-(L-Arginino)succinate + H+ + Diphosphate  (cytosol)
   Genes: WP_021225296.1

4. Argininosuccinate lyase, EC 4.3.2.1
   N(omega)-(L-Arginino)succinate <=> L-Arginine + Fumarate  (cytosol)
   Genes: WP_021224488.1

5. Arginine succinyltransferase, EC 2.3.1.109
   L-Arginine + Succinyl-CoA => CoA + H+ + N2-Succinyl-L-arginine  (cytosol)
   Genes: WP_021225672.1

6. Succinylarginine dihydrolase, EC 3.5.3.23
   2 H+ + 2 H2O + N2-Succinyl-L-arginine => CO2 + 2 Ammonium + N2-Succinyl-L-ornithine  (cytosol)
   Genes: WP_021225671.1 or WP_021228764.1

7. Succinylornithine transaminase, EC 2.6.1.81
   2-Oxoglutarate + N2-Succinyl-L-ornithine => L-Glutamate + N2-Succinyl-L-glutamate 5-semialdehyde  (cytosol)
   Genes: WP_021225671.1 or WP_021228764.1

8. N-acetylglutamate synthase, EC 2.3.1.1
   Acetyl-CoA + L-Glutamate => N-Acetyl-L-glutamate + CoA + H+  (cytosol)
   Genes: WP_021225853.1

9. Acetylglutamate kinase, EC 2.7.2.8
   N-Acetyl-L-glutamate + ATP => N-Acetyl-L-glutamyl 5-phosphate + ADP  (cytosol)
   Genes: WP_031298406.1

10. N-acetyl-g-glutamyl-phosphate reductase, EC 1.2.1.38
   N-Acetyl-L-glutamate 5-semialdehyde + NADP+ + Phosphate <=> N-Acetyl-L-glutamyl 5-phosphate + H+ + NADPH  (cytosol)
   Genes: WP_021224933.1

11. Acetylornithine transaminase, EC 2.6.1.11
   N2-Acetyl-L-ornithine + 2-Oxoglutarate <=> N-Acetyl-L-glutamate 5-semialdehyde + L-Glutamate  (cytosol)
   Genes: WP_021228764.1

12. Glutamate 5-kinase, EC 2.7.2.11
   ATP + L-Glutamate => ADP + L-Glutamate 5-phosphate  (cytosol)
   Genes: WP_021226894.1

13. Glutamate-5-semialdehyde dehydrogenase, EC 1.2.1.41
   L-Glutamate 5-phosphate + H+ + NADPH => L-Glutamate 5-semialdehyde + NADP+ + Phosphate  (cytosol)
   Genes: WP_021226754.1

14. L-glutamate 5-semialdehyde dehydratase (spontaneous)
   L-Glutamate 5-semialdehyde => 1-Pyrroline-5-carboxylate + H+ + H2O  (cytosol)
   Genes: none (spontaneous)

15. 1-pyrroline-5-carboxylate dehydrogenase, EC 1.5.1.12
   1-Pyrroline-5-carboxylate + 2 H2O + NAD+ => L-Glutamate + H+ + NADH  (cytosol)
   Genes: WP_021224789.1

16. Pyrroline-5-carboxylate reductase, EC 1.5.1.2
   1-Pyrroline-5-carboxylate + 2 H+ + NADPH => NADP+ + L-Proline  (cytosol)
   Genes: WP_021226878.1

17. Proline dehydrogenase, EC 1.5.99.8
   FAD + L-Proline => 1-Pyrroline-5-carboxylate + FADH2 + H+  (cytosol)
   Genes: WP_021224789.1

18. Succinylglutamic semialdehyde dehydrogenase, EC 1.2.1.71
   H2O + NAD+ + N2-Succinyl-L-glutamate 5-semialdehyde => 2 H+ + NADH + N2-Succinyl-L-glutamate  (cytosol)
   Genes: WP_021226952.1 or WP_031298487.1

19. Succinylglutamate desuccinylase, EC 3.5.1.96
   H2O + N2-Succinyl-L-glutamate => L-Glutamate + Succinate  (cytosol)

20. Ornithine Decarboxylase, EC 4.1.1.17
   H+ + Ornithine => CO2 + Putrescine  (cytosol)
   Genes: WP_021228079.1

21. Putrescine Transaminase, EC 2.6.1.82
   2-Oxoglutarate + Putrescine => 4-Aminobutanal + L-Glutamate  (cytosol)

22. Aminobutyraldehyde dehydrogenase, EC 1.2.1.3
   4-Aminobutanal + H2O + NAD+ => 4-Aminobutanoate + 2 H+ + NADH  (cytosol)
   Genes: WP_021227361.1 or WP_021228414.1 or WP_031299149.1

23. 4-aminobutyrate transaminase, EC 2.6.1.19
   4-Aminobutanoate + 2-Oxoglutarate => L-Glutamate + Succinic semialdehyde  (cytosol)

24. Succinate-semialdehyde dehydrogenase (NAD), EC 1.2.1.24
   H2O + NAD+ + Succinic semialdehyde => 2 H+ + NADH + Succinate  (cytosol)
   Genes: WP_021224862.1 or WP_021227361.1 or WP_021228414.1

25. Succinate-semialdehyde dehydrogenase (NADP), EC 1.2.1.79
   H2O + NADP+ + Succinic semialdehyde => 2 H+ + NADPH + Succinate  (cytosol)
   Genes: WP_021225693.1 or WP_021226909.1 or WP_021227361.1 or WP_021228199.1 or WP_021228414.1

26. Ornithine transaminase, EC 2.6.1.13
   2-Oxoglutarate + Ornithine => L-Glutamate + L-Glutamate 5-semialdehyde  (cytosol)
   Genes: WP_021228764.1

27. Aminopeptidase (pro-gly)
   H2O + L-Prolinylglycine => Glycine + L-Proline  (cytosol)
   Genes: WP_021224930.1 or WP_021226675.1 or WP_031299306.1

28. Carbamoyl-phosphate synthase (glutamine-hydrolysing), EC 6.3.5.5
   2 ATP + L-Glutamine + H2O + Bicarbonate => 2 ADP + Carbamoyl phosphate + L-Glutamate + 2 H+ + Phosphate  (cytosol)
   Genes: WP_021228289.1 or WP_021228293.1 or (WP_021228289.1 and WP_021228293.1)

Genes: WP_021227361.1, WP_021228414.1, WP_031299149.1, WP_031298406.1, WP_021225853.1, WP_021228764.1, WP_021224933.1, WP_021224930.1, WP_021226675.1, WP_031299306.1, WP_021224488.1, WP_021225296.1, WP_021225672.1, WP_021228289.1, WP_021228293.1, WP_021226754.1, WP_021226894.1, WP_021228763.1, WP_021228079.1, WP_021224789.1, WP_021226878.1, WP_021225671.1, WP_021226952.1, WP_031298487.1, WP_021224862.1, WP_021225693.1, WP_021226909.1, WP_021228199.1